Transport, Outer Membrane Porin in Dickeya zeae Ech586 (part 1 of 2)
Subsystem of EMBL GEMs Dickeya zeae Ech586, a genome-scale metabolic model of Dickeya zeae Ech586. It holds 238 reactions and 9 genes.
The model file names no subsystems; reactions are grouped by the subsystem or pathway that their identifiers have in BiGG, VMH, KEGG or MetaCyc, so a group may be only a fragment of its pathway.

1. (R)-Propane-1,2-diol transport via diffusion (extracellular to periplasm)
   (R)-Propane-1,2-diol [extracellular space] <=> (R)-Propane-1,2-diol [periplasm]
   Genes: WP_012884321.1 or WP_012884322.1 or WP_012884323.1

2. 23cAMP transport via diffusion (extracellular to periplasm)
   2',3'-Cyclic AMP [extracellular space] <=> 2',3'-Cyclic AMP [periplasm]
   Genes: WP_012884321.1 or WP_012884322.1 or WP_012884323.1

3. 23cCMP transport via diffusion (extracellular to periplasm)
   2',3'-Cyclic CMP [extracellular space] <=> 2',3'-Cyclic CMP [periplasm]
   Genes: WP_012884321.1 or WP_012884322.1 or WP_012884323.1

4. 23cGMP transport via diffusion (extracellular to periplasm)
   2',3'-Cyclic GMP [extracellular space] <=> 2',3'-Cyclic GMP [periplasm]
   Genes: WP_012884321.1 or WP_012884322.1 or WP_012884323.1

5. 23cUMP transport via diffusion (extracellular to periplasm)
   2',3'-Cyclic UMP [extracellular space] <=> 2',3'-Cyclic UMP [periplasm]
   Genes: WP_012884321.1 or WP_012884322.1 or WP_012884323.1

6. D Glycerate 2 phosphate transport via diffusion extracellular to periplasm
   D-Glycerate 2-phosphate [extracellular space] <=> D-Glycerate 2-phosphate [periplasm]
   Genes: WP_012883716.1 or WP_012884321.1 or WP_012884322.1 or WP_012884323.1

7. Dihydroxyphenylacetaldehyde transport via diffusion (extracellular to periplasm)
   3,4-Dihydroxyphenylacetaldehyde [extracellular space] <=> 3,4-Dihydroxyphenylacetaldehyde [periplasm]
   Genes: WP_012884321.1 or WP_012884322.1 or WP_012884323.1

8. 3AMP transport via diffusion (extracellular to periplasm)
   3'-AMP [extracellular space] <=> 3'-AMP [periplasm]
   Genes: WP_012884321.1 or WP_012884322.1 or WP_012884323.1

9. 3CMP transport via diffusion (extracellular to periplasm)
   3'-cmp [extracellular space] <=> 3'-cmp [periplasm]
   Genes: WP_012884321.1 or WP_012884322.1 or WP_012884323.1

10. 3GMP transport via diffusion (extracellular to periplasm)
   3'-GMP [extracellular space] <=> 3'-GMP [periplasm]
   Genes: WP_012884321.1 or WP_012884322.1 or WP_012884323.1

11. 3 hydroxyphenylacetic acid transport via diffusion extracellular to periplasm
   3 Hydroxyphenylacetic acid [extracellular space] <=> 3 Hydroxyphenylacetic acid [periplasm]
   Genes: WP_012883716.1 or WP_012884321.1 or WP_012884322.1 or WP_012884323.1 or WP_012884762.1

12. 3-hydroxypropionate transport via diffusion (extracellular to periplasm)
   3-Hydroxypropanoate [extracellular space] <=> 3-Hydroxypropanoate [periplasm]
   Genes: WP_012884321.1 or WP_012884322.1 or WP_012884323.1

13. LalaDgluMdap (tripeptide) transport via diffusion (extracellular to periplasm)
   L-alanine-D-glutamate-meso-2,6-diaminoheptanedioate [extracellular space] <=> L-alanine-D-glutamate-meso-2,6-diaminoheptanedioate [periplasm]
   Genes: WP_012884321.1 or WP_012884322.1 or WP_012884323.1

14. 3 Phospho D glycerate transport via diffusion extracellular to periplasm
   3-Phospho-D-glycerate [extracellular space] <=> 3-Phospho-D-glycerate [periplasm]
   Genes: WP_012883716.1 or WP_012884321.1 or WP_012884322.1 or WP_012884323.1

15. 3UMP transport via diffusion (extracellular to periplasm)
   3'-UMP [extracellular space] <=> 3'-UMP [periplasm]
   Genes: WP_012884321.1 or WP_012884322.1 or WP_012884323.1

16. 4-hydroxyphenylacetaldehyde transport via diffusion (extracellular to periplasm)
   4-Hydroxyphenylacetaldehyde [extracellular space] <=> 4-Hydroxyphenylacetaldehyde [periplasm]
   Genes: WP_012884321.1 or WP_012884322.1 or WP_012884323.1

17. LalaDgluMdapDala (pentapeptide) transport via diffusion (extracellular to periplasm)
   L-alanine-D-glutamate-meso-2,6-diaminoheptanedioate-D-alanine [extracellular space] <=> L-alanine-D-glutamate-meso-2,6-diaminoheptanedioate-D-alanine [periplasm]
   Genes: WP_012884321.1 or WP_012884322.1 or WP_012884323.1

18. 4-aminobutyrate transport via diffusion (extracellular to periplasm)
   4-Aminobutanoate [extracellular space] <=> 4-Aminobutanoate [periplasm]
   Genes: WP_012884321.1 or WP_012884322.1 or WP_012884323.1

19. Acetaldehyde transport via diffusion (extracellular to periplasm)
   Acetaldehyde [extracellular space] <=> Acetaldehyde [periplasm]
   Genes: WP_012884321.1 or WP_012884322.1 or WP_012884323.1

20. N-acetyl-D-galactosamine 1-phosphate transport via diffusion (extracellular to periplasm)
   N-Acetyl-D-galactosamine 1-phosphate [extracellular space] <=> N-Acetyl-D-galactosamine 1-phosphate [periplasm]
   Genes: WP_012884321.1 or WP_012884322.1 or WP_012884323.1

21. N-acetyl-D-glucosamine 1-phosphate transport via diffusion (extracellular to periplasm)
   N-Acetyl-D-glucosamine 1-phosphate [extracellular space] <=> N-Acetyl-D-glucosamine 1-phosphate [periplasm]
   Genes: WP_012884321.1 or WP_012884322.1 or WP_012884323.1

22. N-Acetyl-D-glucosamine transport via diffusion (extracellular to periplasm)
   N-Acetyl-D-glucosamine [extracellular space] <=> N-Acetyl-D-glucosamine [periplasm]
   Genes: WP_012884321.1 or WP_012884322.1 or WP_012884323.1

23. N-acetyl-D-mannosamine transport via diffusion (extracellular to periplasm)
   N-Acetyl-D-mannosamine [extracellular space] <=> N-Acetyl-D-mannosamine [periplasm]
   Genes: WP_012884321.1 or WP_012884322.1 or WP_012884323.1

24. Cisaconitat transport via diffusion extracellular to periplasm
   Cis-Aconitate [extracellular space] <=> Cis-Aconitate [periplasm]
   Genes: WP_012883716.1 or WP_012884321.1 or WP_012884322.1 or WP_012884323.1

25. O-Acetyl-L-serine transport via diffusion (extracellular to periplasm)
   O-Acetyl-L-serine [extracellular space] <=> O-Acetyl-L-serine [periplasm]
   Genes: WP_012884321.1 or WP_012884322.1 or WP_012884323.1

26. Acetate transport via diffusion (extracellular to periplasm)
   Acetate [extracellular space] <=> Acetate [periplasm]
   Genes: WP_012884321.1 or WP_012884322.1 or WP_012884323.1

27. Adenine transport via diffusion (extracellular to periplasm)
   Adenine [extracellular space] <=> Adenine [periplasm]
   Genes: WP_012884321.1 or WP_012884322.1 or WP_012884323.1

28. Agmatine transport via diffusion (extracellular to periplasm)
   Agmatine [extracellular space] <=> Agmatine [periplasm]
   Genes: WP_012884321.1 or WP_012884322.1 or WP_012884323.1

29. Alpha-ketoglutarate transport via diffusion (extracellular to periplasm)
   2-Oxoglutarate [extracellular space] <=> 2-Oxoglutarate [periplasm]
   Genes: WP_012884321.1 or WP_012884322.1 or WP_012884323.1

30. D-alanyl-D-alanine (DalaDala) transport via diffusion (extracellular to periplasm)
   D-Alanyl-D-alanine [extracellular space] <=> D-Alanyl-D-alanine [periplasm]
   Genes: WP_012884321.1 or WP_012884322.1 or WP_012884323.1

31. L-alanine transport via diffusion (extracellular to periplasm)
   L-Alanine [extracellular space] <=> L-Alanine [periplasm]
   Genes: WP_012884321.1 or WP_012884322.1 or WP_012884323.1

32. Allantoin transport via diffusion (extracellular to periplasm)
   Allantoin [extracellular space] <=> Allantoin [periplasm]
   Genes: WP_012884321.1 or WP_012884322.1 or WP_012884323.1

33. AMP transport via diffusion (extracellular to periplasm)
   AMP [extracellular space] <=> AMP [periplasm]
   Genes: WP_012884321.1 or WP_012884322.1 or WP_012884323.1

34. GlcNAc-anhMurNAc transport via diffusion (extracellular to periplasm)
   N-Acetyl-D-glucosamine(anhydrous)N-Acetylmuramic acid [extracellular space] <=> N-Acetyl-D-glucosamine(anhydrous)N-Acetylmuramic acid [periplasm]
   Genes: WP_012884321.1 or WP_012884322.1 or WP_012884323.1

35. L-arabinose transport via diffusion (extracellular to periplasm)
   L-Arabinose [extracellular space] <=> L-Arabinose [periplasm]
   Genes: WP_012884321.1 or WP_012884322.1 or WP_012884323.1

36. Arbutin transport via diffusion (extracellular to periplasm)
   Arbutin [extracellular space] => Arbutin [periplasm]
   Genes: WP_012884321.1 or WP_012884322.1 or WP_012884323.1

37. L-arginine transport via diffusion (extracellular to periplasm)
   L-Arginine [extracellular space] <=> L-Arginine [periplasm]
   Genes: WP_012884321.1 or WP_012884322.1 or WP_012884323.1

38. L-asparagine transport via diffusion (extracellular to periplasm)
   L-Asparagine [extracellular space] <=> L-Asparagine [periplasm]
   Genes: WP_012884321.1 or WP_012884322.1 or WP_012884323.1

39. Arsenite transport via diffusion (extracellular to periplasm)
   Arsenite [extracellular space] <=> Arsenite [periplasm]
   Genes: WP_012884321.1 or WP_012884322.1 or WP_012884323.1

40. L-aspartate transport via diffusion (extracellular to periplasm)
   L-Aspartate [extracellular space] <=> L-Aspartate [periplasm]
   Genes: WP_012884321.1 or WP_012884322.1 or WP_012884323.1

41. Beta-alanine transport via diffusion (extracellular to periplasm)
   Beta-Alanine [extracellular space] <=> Beta-Alanine [periplasm]
   Genes: WP_012884321.1 or WP_012884322.1 or WP_012884323.1

42. Butanesulfonate transport via diffusion (extracellular to periplasm)
   Butanesulfonate [extracellular space] <=> Butanesulfonate [periplasm]
   Genes: WP_012884321.1 or WP_012884322.1 or WP_012884323.1

43. Butyrate transport via diffusion (extracellular to periplasm)
   Butyrate (n-C4:0) [extracellular space] <=> Butyrate (n-C4:0) [periplasm]
   Genes: WP_012884321.1 or WP_012884322.1 or WP_012884323.1

44. Calcium (Ca+2) transport via diffusion (extracellular to periplasm), EC 3.6.3.8
   Calcium [extracellular space] <=> Calcium [periplasm]
   Genes: WP_012884321.1 or WP_012884322.1 or WP_012884323.1

45. Cadmium (Cd+2) transport via diffusion (extracellular to periplasm)
   Cadmium [extracellular space] <=> Cadmium [periplasm]
   Genes: WP_012884321.1 or WP_012884322.1 or WP_012884323.1

46. L-Cysteinylglycine transport via diffusion (extracellular to periplasm)
   Cys-Gly [extracellular space] <=> Cys-Gly [periplasm]
   Genes: WP_012884321.1 or WP_012884322.1 or WP_012884323.1

47. Choline transport via diffusion (extracellular to periplasm)
   Choline [extracellular space] <=> Choline [periplasm]
   Genes: WP_012884321.1 or WP_012884322.1 or WP_012884323.1

48. Chitobiose transport via diffusion (extracellular to periplasm)
   N,N'-diacetylchitobiose [extracellular space] <=> N,N'-diacetylchitobiose [periplasm]
   Genes: WP_012884321.1 or WP_012884322.1 or WP_012884323.1

49. Citrate transport via diffusion (extracellular to periplasm)
   Citrate [extracellular space] <=> Citrate [periplasm]
   Genes: WP_012884321.1 or WP_012884322.1 or WP_012884323.1

50. Cellobiose transport transport via diffusion extracellular to periplasm
   Cellobiose [extracellular space] <=> Cellobiose [periplasm]
   Genes: WP_012883716.1 or WP_012884321.1 or WP_012884322.1 or WP_012884323.1 or WP_012884762.1

51. Cellobiose transport via permease
   Cellobiose [periplasm] => Cellobiose [cytosol]

52. Chloride (Cl-1) transport via diffusion (extracellular to periplasm)
   Chloride [extracellular space] <=> Chloride [periplasm]
   Genes: WP_012884321.1 or WP_012884322.1 or WP_012884323.1

53. CMP transport via diffusion (extracellular to periplasm)
   CMP [extracellular space] <=> CMP [periplasm]
   Genes: WP_012884321.1 or WP_012884322.1 or WP_012884323.1

54. Chloramphenicol transport via diffusion (extracellular to periplasm)
   Chloramphenicol [extracellular space] <=> Chloramphenicol [periplasm]
   Genes: WP_012884321.1 or WP_012884322.1 or WP_012884323.1

55. CO2 transport via diffusion (extracellular to periplasm)
   CO2 [extracellular space] <=> CO2 [periplasm]
   Genes: WP_012884321.1 or WP_012884322.1 or WP_012884323.1

56. Cobalt (Co+2) transport via diffusion (extracellular to periplasm)
   Co2+ [extracellular space] <=> Co2+ [periplasm]
   Genes: WP_012884321.1 or WP_012884322.1 or WP_012884323.1

57. L-carnitine transport via diffusion (extracellular to periplasm)
   L-Carnitine [extracellular space] <=> L-Carnitine [periplasm]
   Genes: WP_012884321.1 or WP_012884322.1 or WP_012884323.1

58. Copper (Cu+2) transport via diffusion (extracellular to periplasm)
   Cu2+ [extracellular space] <=> Cu2+ [periplasm]
   Genes: WP_012884321.1 or WP_012884322.1 or WP_012884323.1

59. Copper (Cu+1) transport via diffusion (extracellular to periplasm)
   Cu+ [extracellular space] <=> Cu+ [periplasm]
   Genes: WP_012884321.1 or WP_012884322.1 or WP_012884323.1

60. Cyanide transport via diffusion (extracellular to periplasm)
   Hydrogen cyanide [extracellular space] <=> Hydrogen cyanide [periplasm]
   Genes: WP_012884321.1 or WP_012884322.1 or WP_012884323.1

61. Cyanate transport via diffusion (extracellular to periplasm)
   Cyanate [extracellular space] <=> Cyanate [periplasm]
   Genes: WP_012884321.1 or WP_012884322.1 or WP_012884323.1

62. D-cysteine transport via diffusion (extracellular to periplasm)
   D-Cysteine [extracellular space] <=> D-Cysteine [periplasm]
   Genes: WP_012884321.1 or WP_012884322.1 or WP_012884323.1

63. L-cysteine transport via diffusion (extracellular to periplasm)
   L-Cysteine [extracellular space] <=> L-Cysteine [periplasm]
   Genes: WP_012884321.1 or WP_012884322.1 or WP_012884323.1

64. Cytidine transport via diffusion (extracellular to periplasm)
   Cytidine [extracellular space] <=> Cytidine [periplasm]
   Genes: WP_012884321.1 or WP_012884322.1 or WP_012884323.1

65. D-Alanine transport via diffusion (extracellular to periplasm)
   D-Alanine [extracellular space] <=> D-Alanine [periplasm]
   Genes: WP_012884321.1 or WP_012884322.1 or WP_012884323.1

66. DAMP transport via diffusion (extracellular to periplasm)
   DAMP [extracellular space] <=> DAMP [periplasm]
   Genes: WP_012884321.1 or WP_012884322.1 or WP_012884323.1

67. D-arabinose transport via diffusion (extracellular to periplasm)
   D Arabinose [extracellular space] <=> D Arabinose [periplasm]
   Genes: WP_012883716.1 or WP_012884321.1 or WP_012884322.1 or WP_012884323.1 or WP_012884762.1

68. Decanoate transport via diffusion (extracellular to periplasm)
   Decanoate (n-C10:0) [extracellular space] <=> Decanoate (n-C10:0) [periplasm]
   Genes: WP_012884321.1 or WP_012884322.1 or WP_012884323.1

69. DCMP transport via diffusion (extracellular to periplasm)
   DCMP [extracellular space] <=> DCMP [periplasm]
   Genes: WP_012884321.1 or WP_012884322.1 or WP_012884323.1

70. 2-dehydro-3-deoxy-D-gluconate transport via diffusion (extracellular to periplasm)
   2-Dehydro-3-deoxy-D-gluconate [extracellular space] <=> 2-Dehydro-3-deoxy-D-gluconate [periplasm]
   Genes: WP_012884321.1 or WP_012884322.1 or WP_012884323.1

71. DGMP transport via diffusion (extracellular to periplasm)
   DGMP [extracellular space] <=> DGMP [periplasm]
   Genes: WP_012884321.1 or WP_012884322.1 or WP_012884323.1

72. Deoxyguanosine transport via diffusion (extracellular to periplasm)
   Deoxyguanosine [extracellular space] <=> Deoxyguanosine [periplasm]
   Genes: WP_012884321.1 or WP_012884322.1 or WP_012884323.1

73. Dihydroxyacetone transport via diffusion (extracellular to periplasm)
   Dihydroxyacetone [extracellular space] <=> Dihydroxyacetone [periplasm]
   Genes: WP_012884321.1 or WP_012884322.1 or WP_012884323.1

74. DIMP transport via diffusion (extracellular to periplasm)
   DIMP [extracellular space] <=> DIMP [periplasm]
   Genes: WP_012884321.1 or WP_012884322.1 or WP_012884323.1

75. Deoxyinosine transport via diffusion (extracellular to periplasm)
   Deoxyinosine [extracellular space] <=> Deoxyinosine [periplasm]
   Genes: WP_012884321.1 or WP_012884322.1 or WP_012884323.1

76. Dimethyl sulfoxide transport via diffusion (extracellular to periplasm)
   Dimethyl sulfoxide [extracellular space] <=> Dimethyl sulfoxide [periplasm]
   Genes: WP_012884321.1 or WP_012884322.1 or WP_012884323.1

77. Dimethyl sulfide transport via diffusion (extracellular to periplasm)
   Dimethyl sulfide [extracellular space] <=> Dimethyl sulfide [periplasm]
   Genes: WP_012884321.1 or WP_012884322.1 or WP_012884323.1

78. Dopamine transport via diffusion (extracellular to periplasm)
   Dopamine [extracellular space] <=> Dopamine [periplasm]
   Genes: WP_012884321.1 or WP_012884322.1 or WP_012884323.1

79. Doxorubicin transport via diffusion (extracellular to periplasm)
   Doxorubicin [extracellular space] <=> Doxorubicin [periplasm]
   Genes: WP_012884321.1 or WP_012884322.1 or WP_012884323.1

80. Deoxyribose transport via diffusion extracellular to periplasm
   Deoxyribose [extracellular space] <=> Deoxyribose [periplasm]
   Genes: WP_012883716.1 or WP_012884321.1 or WP_012884322.1 or WP_012884323.1

81. D-serine transport via diffusion (extracellular to periplasm)
   D-Serine [extracellular space] <=> D-Serine [periplasm]
   Genes: WP_012884321.1 or WP_012884322.1 or WP_012884323.1

82. DTMP transport via diffusion (extracellular to periplasm)
   DTMP [extracellular space] <=> DTMP [periplasm]
   Genes: WP_012884321.1 or WP_012884322.1 or WP_012884323.1

83. DUMP transport via diffusion (extracellular to periplasm)
   DUMP [extracellular space] <=> DUMP [periplasm]
   Genes: WP_012884321.1 or WP_012884322.1 or WP_012884323.1

84. Ethanolamine transport via diffusion (extracellular)
   Ethanolamine [extracellular space] <=> Ethanolamine [periplasm]
   Genes: WP_012884321.1 or WP_012884322.1 or WP_012884323.1

85. Ethanesulfonate transport via diffusion (extracellular to periplasm)
   Ethanesulfonate [extracellular space] <=> Ethanesulfonate [periplasm]
   Genes: WP_012884321.1 or WP_012884322.1 or WP_012884323.1

86. Ethanol transport via diffusion (extracellular to periplasm)
   Ethanol [extracellular space] <=> Ethanol [periplasm]
   Genes: WP_012884321.1 or WP_012884322.1 or WP_012884323.1

87. Fructose 6-phosphate transport via diffusion (extracellular to periplasm)
   D-Fructose 6-phosphate [extracellular space] <=> D-Fructose 6-phosphate [periplasm]
   Genes: WP_012884321.1 or WP_012884322.1 or WP_012884323.1

88. Formaldehyde transport via diffusion (extracellular to periplasm)
   Formaldehyde [extracellular space] <=> Formaldehyde [periplasm]
   Genes: WP_012884321.1 or WP_012884322.1 or WP_012884323.1

89. Iron (II) transport via diffusion (extracellular to periplasm)
   Fe2+ [extracellular space] <=> Fe2+ [periplasm]
   Genes: WP_012884321.1 or WP_012884322.1 or WP_012884323.1

90. Iron (III) transport via diffusion (extracellular to periplasm)
   Fe3+ [extracellular space] <=> Fe3+ [periplasm]
   Genes: WP_012884321.1 or WP_012884322.1 or WP_012884323.1

91. Formamide transport via diffusion extracellular to periplasm
   Formamide [extracellular space] <=> Formamide [periplasm]
   Genes: WP_012883716.1 or WP_012884321.1 or WP_012884322.1 or WP_012884323.1

92. Formate transport via diffusion (extracellular to periplasm)
   Formate [extracellular space] <=> Formate [periplasm]
   Genes: WP_012884321.1 or WP_012884322.1 or WP_012884323.1

93. D-fructose transport via diffusion (extracellular to periplasm)
   D-Fructose [extracellular space] <=> D-Fructose [periplasm]
   Genes: WP_012884321.1 or WP_012884322.1 or WP_012884323.1

94. Fumarate transport via diffusion (extracellular to periplasm)
   Fumarate [extracellular space] <=> Fumarate [periplasm]
   Genes: WP_012884321.1 or WP_012884322.1 or WP_012884323.1

95. Fusidic acid transport via diffusion (extracellular to periplasm)
   Fusidic acid [extracellular space] <=> Fusidic acid [periplasm]
   Genes: WP_012884321.1 or WP_012884322.1 or WP_012884323.1

96. D-glucose 1-phosphate transport via diffusion
   D-Glucose 1-phosphate [extracellular space] <=> D-Glucose 1-phosphate [periplasm]
   Genes: WP_012884321.1 or WP_012884322.1 or WP_012884323.1

97. Glycero-3-phosphocholine transport via diffusion (extracellular to periplasm)
   Sn-Glycero-3-phosphocholine [extracellular space] <=> Sn-Glycero-3-phosphocholine [periplasm]
   Genes: WP_012884321.1 or WP_012884322.1 or WP_012884323.1

98. Glycero-3-phosphoethanolamine transport via diffusion (extracellular to periplasm)
   Sn-Glycero-3-phosphoethanolamine [extracellular space] <=> Sn-Glycero-3-phosphoethanolamine [periplasm]
   Genes: WP_012884321.1 or WP_012884322.1 or WP_012884323.1

99. Glycerophoglycerol transport via diffusion (extracellular to periplasm)
   Glycerophosphoglycerol [extracellular space] <=> Glycerophosphoglycerol [periplasm]
   Genes: WP_012884321.1 or WP_012884322.1 or WP_012884323.1

100. Glycero-3-phospho-1-inositol transport via diffusion (extracellular to periplasm)
   Sn-Glycero-3-phospho-1-inositol [extracellular space] <=> Sn-Glycero-3-phospho-1-inositol [periplasm]
   Genes: WP_012884321.1 or WP_012884322.1 or WP_012884323.1

101. Glycerophosphserine transport via diffusion (extracellular to periplasm)
   Glycerophosphoserine [extracellular space] <=> Glycerophosphoserine [periplasm]
   Genes: WP_012884321.1 or WP_012884322.1 or WP_012884323.1

102. Glucose 6-phosphate transport via diffusion (extracellular to periplasm)
   D-Glucose 6-phosphate [extracellular space] <=> D-Glucose 6-phosphate [periplasm]
   Genes: WP_012884321.1 or WP_012884322.1 or WP_012884323.1

103. D-galactose 1-phosphate transport via diffusion (extracellular to periplasm)
   Alpha-D-Galactose 1-phosphate [extracellular space] <=> Alpha-D-Galactose 1-phosphate [periplasm]
   Genes: WP_012884321.1 or WP_012884322.1 or WP_012884323.1

104. Beta D-galactose transport via diffusion (extracellular to periplasm)
   Beta D-Galactose [extracellular space] <=> Beta D-Galactose [periplasm]
   Genes: WP_012884321.1 or WP_012884322.1 or WP_012884323.1

105. D-galactonate transport via diffusion (extracellular to periplasm)
   D-Galactonate [extracellular space] <=> D-Galactonate [periplasm]
   Genes: WP_012884321.1 or WP_012884322.1 or WP_012884323.1

106. D-galactarte transport via diffusion (extracellular to periplasm)
   D-Galactarate [extracellular space] <=> D-Galactarate [periplasm]
   Genes: WP_012884321.1 or WP_012884322.1 or WP_012884323.1

107. D-galactose transport via diffusion (extracellular to periplasm)
   D-Galactose [extracellular space] <=> D-Galactose [periplasm]
   Genes: WP_012884321.1 or WP_012884322.1 or WP_012884323.1

108. Galactitol transport via diffusion (extracellular to periplasm)
   Galactitol [extracellular space] <=> Galactitol [periplasm]
   Genes: WP_012884321.1 or WP_012884322.1 or WP_012884323.1

109. D-galacturonate transport via diffusion (extracellular to periplasm)
   D-Galacturonate [extracellular space] <=> D-Galacturonate [periplasm]
   Genes: WP_012884321.1 or WP_012884322.1 or WP_012884323.1

110. D-glucosamine 6-phosphate transport via diffusion (extracellular to periplasm)
   D-Glucosamine 6-phosphate [extracellular space] <=> D-Glucosamine 6-phosphate [periplasm]
   Genes: WP_012884321.1 or WP_012884322.1 or WP_012884323.1

111. D-glucosamine transport via diffusion (extracellular to periplasm)
   D-Glucosamine [extracellular space] <=> D-Glucosamine [periplasm]
   Genes: WP_012884321.1 or WP_012884322.1 or WP_012884323.1

112. GDP transport via diffusion (extracellular to periplasm)
   GDP [extracellular space] <=> GDP [periplasm]
   Genes: WP_012884321.1 or WP_012884322.1 or WP_012884323.1

113. D-gluconate transport via diffusion (extracellular to periplasm)
   D-Gluconate [extracellular space] <=> D-Gluconate [periplasm]
   Genes: WP_012884321.1 or WP_012884322.1 or WP_012884323.1

114. D-glucarate transport via diffusion (extracellular to periplasm)
   D-Glucarate [extracellular space] <=> D-Glucarate [periplasm]
   Genes: WP_012884321.1 or WP_012884322.1 or WP_012884323.1

115. Glucose transport via diffusion (extracellular to periplasm)
   D-Glucose [extracellular space] <=> D-Glucose [periplasm]
   Genes: WP_012884321.1 or WP_012884322.1 or WP_012884323.1 or WP_012885572.1

116. D-glucuronate 1-phosphate transport via diffusion (extracellular to periplasm)
   D-Glucuronate 1-phosphate [extracellular space] <=> D-Glucuronate 1-phosphate [periplasm]
   Genes: WP_012884321.1 or WP_012884322.1 or WP_012884323.1

117. D-glucuronat transport via diffusion (extracellular to periplasm)
   D-Glucuronate [extracellular space] <=> D-Glucuronate [periplasm]
   Genes: WP_012884321.1 or WP_012884322.1 or WP_012884323.1